L-lysine biosynthesis via DAP pathway in Cystobacter fuscus DSM 2262

Class: Amino-acid biosynthesis. Proteins placed by automatic annotation (unreviewed entries).

Sub-pathway: (S)-tetrahydrodipicolinate from L-aspartate
Step 1 of 4: aspartate kinase (EC 2.7.2.4). Genes: D187_008943 (S9PEE9), D187_001270 (S9PGF9), D187_007365 (S9QHU8), D187_001787 (S9QVH3)
  L-aspartate + ATP = 4-phospho-L-aspartate + ADP [RHEA:23776]
Step 1 of 4: aspartate kinase (EC 2.7.2.4); homoserine dehydrogenase (EC 1.1.1.3). Genes: D187_007651 (S9Q4N8)
  L-aspartate + ATP = 4-phospho-L-aspartate + ADP [RHEA:23776]
  L-homoserine + NAD(+) = L-aspartate 4-semialdehyde + NADH + H(+) [RHEA:15757]
  L-homoserine + NADP(+) = L-aspartate 4-semialdehyde + NADPH + H(+) [RHEA:15761]
Step 2 of 4: aspartate-semialdehyde dehydrogenase (EC 1.2.1.11). Genes: asd (D187_005903, S9PM07)
  L-aspartate 4-semialdehyde + phosphate + NADP(+) = 4-phospho-L-aspartate + NADPH + H(+) [RHEA:24284]
Step 3 of 4: 4-hydroxy-tetrahydrodipicolinate synthase (EC 4.3.3.7). Genes: dapA (D187_000422, S9PR46)
  L-aspartate 4-semialdehyde + pyruvate = (2S,4S)-4-hydroxy-2,3,4,5-tetrahydrodipicolinate + H2O + H(+) [RHEA:34171]
Step 4 of 4: 4-hydroxy-tetrahydrodipicolinate reductase (EC 1.17.1.8). Genes: dapB (D187_000421, S9PPM6)
  (S)-2,3,4,5-tetrahydrodipicolinate + NAD(+) + H2O = (2S,4S)-4-hydroxy-2,3,4,5-tetrahydrodipicolinate + NADH + H(+) [RHEA:35323]
  (S)-2,3,4,5-tetrahydrodipicolinate + NADP(+) + H2O = (2S,4S)-4-hydroxy-2,3,4,5-tetrahydrodipicolinate + NADPH + H(+) [RHEA:35331]

Sub-pathway: DL-2,6-diaminopimelate from LL-2,6-diaminopimelate
Step 1 of 1: diaminopimelate epimerase (EC 5.1.1.7). Genes: dapF (D187_008549, S9PGZ2)
  (2S,6S)-2,6-diaminopimelate = meso-2,6-diaminopimelate [RHEA:15393]

Sub-pathway: L-lysine from DL-2,6-diaminopimelate
Step 1 of 1: diaminopimelate decarboxylase (EC 4.1.1.20). Genes: lysA (D187_000423, S9R7H2)
  meso-2,6-diaminopimelate + H(+) = L-lysine + CO2 [RHEA:15101]

Not placed at a step:
Other members. Genes: D187_009291 (S9NU43)
